1-deoxy-D-xylulose 5-phosphate biosynthesis in Segatella oris C735

Class: Metabolic intermediate biosynthesis. Proteins placed by automatic annotation (unreviewed entries).

Sub-pathway: 1-deoxy-D-xylulose 5-phosphate from D-glyceraldehyde 3-phosphate and pyruvate
Step 1 of 1: 1-deoxy-D-xylulose-5-phosphate synthase (EC 2.2.1.7). Genes: dxs (HMPREF0665_01462, D7ND47)
  D-glyceraldehyde 3-phosphate + pyruvate + H(+) = 1-deoxy-D-xylulose 5-phosphate + CO2 [RHEA:12605]
